Organism: Limimaricola soesokkakensis. Proteins placed by automatic annotation (unreviewed entries).

Member: L-erythrulose-1-phosphate isomerase (EC 5.3.1.33). Genes: tpiA (CLV79_102252, A0A1X6YX84)
  L-erythrulose 1-phosphate = D-erythrulose 4-phosphate [RHEA:49588]

Pathway: erythritol degradation (carbohydrate metabolism) in Limimaricola soesokkakensis.
